MapMan bin: Vesicle trafficking > post-Golgi trafficking > target membrane fusion > membrane fusion complexes > Qc-type SNARE components > SYP5-group component
Species: Musa acuminata
Database: MapMan bin assignment (PLAZA 5.0)
Identifier: 22.3.5.1.4.1
Parent bin: Vesicle trafficking > post-Golgi trafficking > target membrane fusion > membrane fusion complexes > Qc-type SNARE components

Genes assigned to this bin (2):
- Ma09_g03220
- Ma06_g36210
